Pathway: Chlorocyclohexane and chlorobenzene degradation - Rubinisphaera brasiliensis
KEGG pathway pbs00361
Organism: Rubinisphaera brasiliensis (Prokaryotes > Bacteria > Planctomycetota > Rubinisphaera)
Projected from a reference pathway through KEGG orthologs, so not all of it need apply to this organism.
Class: Metabolism > Xenobiotics biodegradation and metabolism

[Reactions]
- 1,3,4,6-Tetrachloro-1,4-cyclohexadiene => 2,4,5-Trichloro-2,5-cyclohexadiene-1-ol. 1,3,4,6-Tetrachloro-1,4-cyclohexadiene + H2O <=> 2,4,5-Trichloro-2,5-cyclohexadiene-1-ol + Hydrochloric acid (R05369, EC 3.8.1.5). Catalysed by haloalkane dehalogenase: Plabr_3773.
- 2,4,5-Trichloro-2,5-cyclohexadiene-1-ol => 2,5-Dichloro-2,5-cyclohexadiene-1,4-diol. 2,4,5-Trichloro-2,5-cyclohexadiene-1-ol + H2O <=> 2,5-Dichloro-2,5-cyclohexadiene-1,4-diol + Hydrochloric acid (R05370, EC 3.8.1.5). Catalysed by haloalkane dehalogenase: Plabr_3773.
- 2,5-Dichloro-carboxymethylenebut-2-en-4-olide => 2,5-Dichloro-4-oxohex-2-enedioate. 2,5-Dichloro-carboxymethylenebut-2-en-4-olide + H2O <=> 2,5-Dichloro-4-oxohex-2-enedioate (R06835, EC 3.1.1.45). Catalysed by carboxymethylenebutenolidase: Plabr_4299.
- Chloroacetic acid => Glycolate. Chloroacetic acid + H2O <=> Glycolate + Hydrochloric acid (R05287, EC 3.8.1.2). Catalysed by 2-haloacid dehalogenase: Plabr_1614.
- cis-2-Chloro-4-carboxymethylenebut-2-en-1,4-olide => 2-Chloromaleylacetate. cis-2-Chloro-4-carboxymethylenebut-2-en-1,4-olide + H2O <=> 2-Chloromaleylacetate (R05511, EC 3.1.1.45). Catalysed by carboxymethylenebutenolidase: Plabr_4299.
- trans-4-Carboxymethylenebut-2-en-4-olide => 2-Maleylacetate. trans-4-Carboxymethylenebut-2-en-4-olide + H2O <=> 2-Maleylacetate (R06838, EC 3.1.1.45). Catalysed by carboxymethylenebutenolidase: Plabr_4299.
- cis-4-Carboxymethylenebut-2-en-4-olide => 2-Maleylacetate. cis-4-Carboxymethylenebut-2-en-4-olide + H2O <=> 2-Maleylacetate (R03893, EC 3.1.1.45). Catalysed by carboxymethylenebutenolidase: Plabr_4299.
- Protoanemonin => cis-Acetylacrylate. Protoanemonin + H2O <=> cis-Acetylacrylate (R05510, EC 3.1.1.45). Catalysed by carboxymethylenebutenolidase: Plabr_4299.
- beta-1,2,3,4,5,6-Hexachlorocyclohexane => beta-2,3,4,5,6-Pentachlorocyclohexanol. beta-1,2,3,4,5,6-Hexachlorocyclohexane + H2O <=> beta-2,3,4,5,6-Pentachlorocyclohexanol + Hydrochloric acid (R07669, EC 3.8.1.5). Catalysed by haloalkane dehalogenase: Plabr_3773.
- beta-2,3,4,5,6-Pentachlorocyclohexanol => beta-2,3,5,6-Tetrachloro-1,4-cyclohexanediol. beta-2,3,4,5,6-Pentachlorocyclohexanol + H2O <=> beta-2,3,5,6-Tetrachloro-1,4-cyclohexanediol + Hydrochloric acid (R07670, EC 3.8.1.5). Catalysed by haloalkane dehalogenase: Plabr_3773.
- 2,3,5-Trichlorodienelactone => 2,3,5-Trichloromaleylacetate. 2,3,5-Trichlorodienelactone + H2O <=> 2,3,5-Trichloromaleylacetate (R09136, EC 3.1.1.45). Catalysed by carboxymethylenebutenolidase: Plabr_4299.
